Arginine and proline metabolism in Vibrio toranzoniae CECT 7225
Subsystem of EMBL GEMs Vibrio toranzoniae CECT 7225, a genome-scale metabolic model of Vibrio toranzoniae CECT 7225. It holds 31 reactions and 28 genes.
The model file names no subsystems; reactions are grouped by the subsystem or pathway that their identifiers have in BiGG, VMH, KEGG or MetaCyc, so a group may be only a fragment of its pathway.

reaction | equation | compartment | EC | gene rule | PMID
Acetylornithine deacetylase | N2-Acetyl-L-ornithine + H2O => Acetate + Ornithine | cytosol | 3.5.1.16 | argE [WP_060468754_1] | -
Ornithine carbamoyltransferase | Carbamoyl phosphate + Ornithine <=> L-Citrulline + H+ + Phosphate | cytosol | 2.1.3.3 | OCU50_RS12450 [WP_060468668_1] or argF [WP_060468779_1] | -
Argininosuccinate synthase | L-Aspartate + ATP + L-Citrulline => AMP + N(omega)-(L-Arginino)succinate + H+ + Diphosphate | cytosol | 6.3.4.5 | argH [WP_060468750_1] or OCU50_RS13135 [WP_060468751_1] | -
Argininosuccinate lyase | N(omega)-(L-Arginino)succinate <=> L-Arginine + Fumarate | cytosol | 4.3.2.1 | argH [WP_060468750_1] | -
Arginine decarboxylase | L-Arginine + H+ => Agmatine + CO2 | cytosol | 4.1.1.19 | speA [WP_060467606_1] | -
Agmatinase | Agmatine + H2O => Putrescine + Urea | cytosol | 3.5.3.11 | speB [WP_060467543_1] | -
Putrescine Transaminase | 2-Oxoglutarate + Putrescine => 4-Aminobutanal + L-Glutamate | cytosol | 2.6.1.82 | OCU50_RS16585 [WP_060469507_1] | -
Aminobutyraldehyde dehydrogenase | 4-Aminobutanal + H2O + NAD+ => 4-Aminobutanoate + 2 H+ + NADH | cytosol | 1.2.1.3 | OCU50_RS14650 [WP_060469646_1] | -
4-aminobutyrate transaminase | 4-Aminobutanoate + 2-Oxoglutarate => L-Glutamate + Succinic semialdehyde | cytosol | 2.6.1.19 | OCU50_RS16585 [WP_060469507_1] | -
N-acetylglutamate synthase | Acetyl-CoA + L-Glutamate => N-Acetyl-L-glutamate + CoA + H+ | cytosol | 2.3.1.1 | argA [WP_060468467_1] | -
Acetylglutamate kinase | N-Acetyl-L-glutamate + ATP => N-Acetyl-L-glutamyl 5-phosphate + ADP | cytosol | 2.7.2.8 | argB [WP_060468752_1] | -
N-acetyl-g-glutamyl-phosphate reductase | N-Acetyl-L-glutamate 5-semialdehyde + NADP+ + Phosphate <=> N-Acetyl-L-glutamyl 5-phosphate + H+ + NADPH | cytosol | 1.2.1.38 | argC [WP_060468753_1] | -
Acetylornithine transaminase | N2-Acetyl-L-ornithine + 2-Oxoglutarate <=> N-Acetyl-L-glutamate 5-semialdehyde + L-Glutamate | cytosol | 2.6.1.11 | OCU50_RS13025 [WP_060468732_1] or OCU50_RS16585 [WP_060469507_1] | -
N-acetylornithine deacetylase | N-Acetyl-L-glutamate 5-semialdehyde + H2O => Acetate + L-Glutamate 5-semialdehyde | cytosol | - | argE [WP_060468754_1] | -
L-glutamate 5-semialdehyde dehydratase (spontaneous) | L-Glutamate 5-semialdehyde => 1-Pyrroline-5-carboxylate + H+ + H2O | cytosol | - | none (spontaneous) | -
1-pyrroline-5-carboxylate dehydrogenase | 1-Pyrroline-5-carboxylate + 2 H2O + NAD+ => L-Glutamate + H+ + NADH | cytosol | 1.5.1.12 | putA [WP_060469154_1] | -
Glutamate 5-kinase | ATP + L-Glutamate => ADP + L-Glutamate 5-phosphate | cytosol | 2.7.2.11 | WP_060468438.1 | -
Glutamate-5-semialdehyde dehydrogenase | L-Glutamate 5-phosphate + H+ + NADPH => L-Glutamate 5-semialdehyde + NADP+ + Phosphate | cytosol | 1.2.1.41 | OCU50_RS03080 [WP_060468373_1] | -
Pyrroline-5-carboxylate reductase | 1-Pyrroline-5-carboxylate + 2 H+ + NADPH => NADP+ + L-Proline | cytosol | 1.5.1.2 | proC [WP_060468652_1] | -
Proline dehydrogenase | FAD + L-Proline => 1-Pyrroline-5-carboxylate + FADH2 + H+ | cytosol | 1.5.99.8 | putA [WP_060469154_1] | -
Succinate-semialdehyde dehydrogenase (NAD) | H2O + NAD+ + Succinic semialdehyde => 2 H+ + NADH + Succinate | cytosol | 1.2.1.24 | OCU50_RS19390 [WP_060469312_1] | -
Succinate-semialdehyde dehydrogenase (NADP) | H2O + NADP+ + Succinic semialdehyde => 2 H+ + NADPH + Succinate | cytosol | 1.2.1.79 | OCU50_RS19390 [WP_060469312_1] | -
Arginine succinyltransferase | L-Arginine + Succinyl-CoA => CoA + H+ + N2-Succinyl-L-arginine | cytosol | 2.3.1.109 | astA [WP_060468731_1] | -
Succinylarginine dihydrolase | 2 H+ + 2 H2O + N2-Succinyl-L-arginine => CO2 + 2 Ammonium + N2-Succinyl-L-ornithine | cytosol | 3.5.3.23 | - | -
Succinylornithine transaminase | 2-Oxoglutarate + N2-Succinyl-L-ornithine => L-Glutamate + N2-Succinyl-L-glutamate 5-semialdehyde | cytosol | 2.6.1.81 | OCU50_RS13025 [WP_060468732_1] | -
Succinylglutamic semialdehyde dehydrogenase | H2O + NAD+ + N2-Succinyl-L-glutamate 5-semialdehyde => 2 H+ + NADH + N2-Succinyl-L-glutamate | cytosol | 1.2.1.71 | astD [WP_060468730_1] | -
Succinylglutamate desuccinylase | H2O + N2-Succinyl-L-glutamate => L-Glutamate + Succinate | cytosol | 3.5.1.96 | OCU50_RS07565 [WP_060467817_1] | -
Ornithine cyclodeaminase | Ornithine => Ammonium + L-Proline | cytosol | 4.3.1.12 | lhpI [WP_060466924_1] | -
Aminopeptidase (pro-gly) | H2O + L-Prolinylglycine => Glycine + L-Proline | cytosol | - | pepA [WP_017055301_1] or pepN [WP_060467638_1] or OCU50_RS03050 [WP_060468377_1] or pepB [WP_060468414_1] | -
Arginine decarboxylase | L-Arginine + H+ => Agmatine + CO2 | periplasm | 4.1.1.19 | speA [WP_060467606_1] | -
Carbamoyl-phosphate synthase (glutamine-hydrolysing) | 2 ATP + L-Glutamine + H2O + Bicarbonate => 2 ADP + Carbamoyl phosphate + L-Glutamate + 2 H+ + Phosphate | cytosol | 6.3.5.5 | carA [WP_060467169_1] or carB [WP_060467170_1] or (carA [WP_060467169_1] and carB [WP_060467170_1]) | -

Genes: OCU50_RS16585, OCU50_RS14650, argB, argA, argE, OCU50_RS13025, speB, argC, pepA, pepN, OCU50_RS03050, pepB, speA, argH, OCU50_RS13135, astA, carA, carB, OCU50_RS03080, WP_060468438.1, OCU50_RS12450, argF, lhpI, putA, proC, OCU50_RS07565, astD, OCU50_RS19390